# Mpc1
Organism: Mus musculus (translated from human by orthology)
Identifier: P63030
Protein name: Mitochondrial pyruvate carrier 1

Regulation collected from pathway and interaction resources:
Ar (Androgen receptor) regulates transcription of Mpc1 [HTRIdb; PMID 20610535]
Binding partners, no direction known: Actc1 [HPRD, SPIKE; PMID 16169070]; Gabarap [HPRD, SPIKE; PMID 16169070]; Maged1 [HPRD, SPIKE; PMID 16169070, 16713569]; Mpc2 [HINT, HuRI, IntAct; PMID 31145700, 33961781, 35278701, 32296183]